Endocytosis - Cyprinodon variegatus (sheepshead minnow)
KEGG pathway cvg04144
Organism: Cyprinodon variegatus (sheepshead minnow) (Eukaryotes > Animals > Fishes > other Teleostei)
Projected from a reference pathway through KEGG orthologs, so not all of it need apply to this organism.
Class: Cellular Processes > Transport and catabolism

Endocytosis is a mechanism for cells to remove ligands, nutrients, and plasma membrane (PM) proteins, and lipids from the cell surface, bringing them into the cell interior. Transmembrane proteins entering through clathrin-dependent endocytosis (CDE) have sequences in their cytoplasmic domains that bind to the APs (adaptor-related protein complexes) and enable their rapid removal from the PM. In addition to APs and clathrin, there are numerous accessory proteins including dynamin. Depending on the various proteins that enter the endosome membrane, these cargoes are sorted to distinct destinations. Some cargoes, such as nutrient receptors, are recycled back to the PM. Ubiquitylated membrane proteins, such as activated growth-factor receptors, are sorted into intraluminal vesicles and eventually end up in the lysosome lumen via multivesicular endosomes (MVEs). There are distinct mechanisms of clathrin-independent endocytosis (CIE) depending upon the cargo and the cell type.

[Interactions and regulation (reference wiring, genes placed by orthology)]
* tgfbr1b/tgfbr2b/107098322 [TGFBR2] phosphorylates smad2 group (smad2, smad3b, 107098778 [SMAD2], 107097788 [SMAD3]).
* The complex of sh3kbp1 + sh3gl1b group (sh3gl1b, sh3gl3b, sh3gl2, sh3gl2a, sh3gl1, sh3glb1a, sh3glb2, sh3glb2a, 107085103 [SH3GLB2]) + cbl/cblc/107098202 [CBL] binds egfra group (egfra, pdgfra, fgfr2, fgfr3, fgfr4, igf1ra, 107098892 [EGFR], 107097409 [IGF1R]).
* The complex of epn1a group (epn1a, epn3b, epn2, epn3a) + eps15 group (eps15, 107080669 [EPS15], 107085939 [EPS15], 107102880 [EPS15]) binds egfra group.
* The complex of clta group (clta, cltb, cltcl1, 107101887 [CLTC], 107104663 [CLTC]) + ap2a1 group (ap2a1, ap2b1, ap2m1, ap2s1, 107101473 [AP2A]) binds ehd2b/107094209 [EHD2].
* cbl group (cbl, cblc, nedd4a, nedd4l, mdm2, traf6, rnf41, itcha, smurf1, smurf2, 107098202 [CBL], 107098762 [ITCH], 107098764 [ITCH], 107093092 [SMURF], 107104615 [SMURF], 107084904 [WWP1], 107084905 [WWP1]) ubiquitinates egfra group.
* The complex of ldlrap1b group (ldlrap1b, si:dkey-71h2.2, 107093644 [LDLRAP1], si:dkey-19b23.8) + dab2 binds ldlra/107082788 [LDLR].
* The complex of grk7b group (grk7b, grk1a, grk7a, grk3, grk5l, grk4, grk6, 107100598 [GRK1_7], 107102169 [GRK4_5_6]) + arrb1/arrb2 phosphorylates ccr8.2 group (ccr8.2, cxcr2, cxcr4, 107101583 [CCR5], 107092717 [CXCR2], 107095740 [CXCR2], 107086826 [CXCR4]).
* rhoab group (rhoab, 107087055 [RHOA], 107092037 [RHOA], 107098535 [RHOA], 107100393 [RHOA], 107103110 [RHOA]) binds 107084266 [IL2RB]/107087156 [IL2RB]/107084171 [IL2RG].
* src phosphorylates cav1 group (cav1, cav2, cav4a, cav3, 107093336 [CAV2]).
* ehd3 binds rbsn.
* rbsn binds rab4a and ehd1a.
* rab4a binds rufy1/rufy2.
* ehd1a binds rab11fip1a group (rab11fip1a, rab11fip2, rab11fip1b, rab11fip5, rab11fip5a).
* rab11fip1a group binds rab11a group (rab11a, rab11al, 107088590 [RAB11B], 107095305 [RAB11B], 107095311 [RAB11B]).
* vps45 binds rbsn.
* chmp5b/107081179 [CHMP5] binds vps4b/vps4a/107099453 [VPS4].
* vps4b/vps4a/107099453 [VPS4] binds vta1.
* chmp7 binds chmp4ba/chmp4c/107086700 [CHMP4A_B].
* chmp4ba/chmp4c/107086700 [CHMP4A_B] binds pdcd6ip.
* chmp1b/chmp1a binds the complex of vps4b/vps4a/107099453 [VPS4] + vta1 and chmp2a/chmp2ba.
* hgs binds stam2/stam.
* mvb12ba/mvb12a/107095935 [FAM125] binds pdcd6ip.

[Genes]
* 107080669: epidermal growth factor receptor substrate 15-like 1 [K12472]
* 107080735: major histocompatibility complex class I-related gene protein-like [K06751]
* ldlra (107080755): low-density lipoprotein receptor-like isoform X1 [K12473]
* 107080775: major histocompatibility complex class I-related gene protein-like [K06751]
* 107080783: major histocompatibility complex class I-related gene protein-like [K06751]
* arf4 (107080822): ADP-ribosylation factor 4 [K07939]
* mvb12ba (107081091): multivesicular body subunit 12B [K12186]
* 107081179: charged multivesicular body protein 5-like [K12198]
* snx3 (107081642): sorting nexin-3 [K17918]
* egfra (107081719): epidermal growth factor receptor [K04361; EC 2.7.10.1]
* smap1 (107081746): stromal membrane-associated protein 1 [K12486]
* fgfr2 (107081753): fibroblast growth factor receptor 2 isoform X1 [K05093; EC 2.7.10.1]
* chmp7 (107081780): charged multivesicular body protein 7 isoform X1 [K15053]
* pld1b (107081817): phospholipase D1-like [K01115; EC 3.1.4.4]
* zfyve9b (107081955): MAD, mothers against decapentaplegic interacting protein [K04679]
* sh3gl1b (107081972): endophilin-A2-like [K11247]
* 107082010: cytohesin-4-like isoform X1 [K18441]
* si:dkey-28n18.9 (107082078): sorting nexin-6-like [K17920]
* arf3b (107082145): ADP-ribosylation factor 3 [K07938]
* agap2 (107082146): arf-GAP with GTPase, ANK repeat and PH domain-containing protein 2 [K17848]
* 107082186: cell division control protein 42 homolog [K04393]
* epn1a (107082218): epsin-1-like isoform X1 [K12471]
* 107082256: cell division control protein 42 homolog [K04393]
* rab11fip1a (107082308): rab11 family-interacting protein 1-like isoform X1 [K12484]
* psd2 (107082392): PH and SEC7 domain-containing protein 2 isoform X1 [K12494]
* epn3b (107082456): epsin-3-like isoform X1 [K12471]
* zfyve27 (107082483): protrudin isoform X1 [K19368]
* cxcr2 (107082556): C-X-C chemokine receptor type 2-like [K05050]
* arap3 (107082704): arf-GAP with Rho-GAP domain, ANK repeat and PH domain-containing protein 3 isoform X1 [K12490]
* 107082788: low-density lipoprotein receptor-like [K12473]
* 107082811: kinesin heavy chain isoform 5C-like [K10396; EC 5.6.1.3]
* rab10 (107082865): ras-related protein Rab-10 [K07903]
* si:dkey-71h2.2 (107082946): low density lipoprotein receptor adapter protein 1-like [K12474]
* rab5ab (107082990): ras-related protein Rab-5A-like [K07887]
* cyth1a (107083176): cytohesin-1 isoform X1 [K18441]
* capza2 (107083208): F-actin-capping protein subunit alpha-2 [K10364]
* cav1 (107083221): caveolin-1 [K06278]
* cav2 (107083229): caveolin-2 [K12958]
* pdcd6ip (107083276): programmed cell death 6-interacting protein isoform X1 [K12200]
* rab5a (107083283): ras-related protein Rab-5A [K07887]
* vps4b (107083387): vacuolar protein sorting-associated protein 4B isoform X1 [K12196]
* vps37a (107083398): vacuolar protein sorting-associated protein 37A [K12185]
* mvb12a (107083405): multivesicular body subunit 12A [K12186]
* clta (107083434): clathrin light chain A isoform X1 [K04644]
* grk7b (107083475): G protein-coupled receptor kinase 7 [K00909; EC 2.7.11.14]
* igf2r (107083508): cation-independent mannose-6-phosphate receptor [K06564]
* cblc (107083535): E3 ubiquitin-protein ligase CBL-like isoform X1 [K22518; EC 2.3.2.27]
* tfrc (107083638): transferrin receptor protein 1 [K06503]
* dnm3b (107083642): dynamin-3-like [K01528; EC 3.6.5.5]
* src (107083711): proto-oncogene tyrosine-protein kinase Src-like [K05704; EC 2.7.10.2]
* pip5k1ba (107083731): phosphatidylinositol 4-phosphate 5-kinase type-1 beta isoform X1 [K00889; EC 2.7.1.68]
* 107083771: heat shock cognate 71 kDa protein-like [K03283]
* 107083933: cell division control protein 42 homolog isoform X1 [K04393]
* sh3glb2 (107083949): endophilin-B2 [K21269]
* pip5kl1 (107083956): phosphatidylinositol 4-phosphate 5-kinase-like protein 1 [K13712; EC 2.7.1.68]
* 107084157: actin-related protein 2/3 complex subunit 1A-like [K05757]
* 107084171: interleukin 2 receptor gamma [K05070]
* snx12 (107084209): sorting nexin-12 isoform X1 [K17918]
* cyth4b (107084258): cytohesin-4 [K18441]
* 107084266: interleukin 2 receptor beta [K05069]
* wipf3 (107084321): WAS/WASL-interacting protein family member 3-like isoform X1 [K19475]
* smap2 (107084382): stromal membrane-associated protein 2-like isoform X1 [K12486]
* 107084481: IQ motif and SEC7 domain-containing protein 2-like [K12495]
* snx2 (107084623): sorting nexin-2 [K17917]
* asap2a (107084714): arf-GAP with SH3 domain, ANK repeat and PH domain-containing protein 2 isoform X1 [K12488]
* arf2a (107084746): ADP-ribosylation factor 1-like [K07937]
* 107084904: NEDD4-like E3 ubiquitin-protein ligase WWP1 [K05633; EC 2.3.2.26]
* 107084905: NEDD4-like E3 ubiquitin-protein ligase WWP1 [K05633; EC 2.3.2.26]
* vps45 (107084925): vacuolar protein sorting-associated protein 45 isoform X1 [K12479]
* rab11fip3 (107085008): rab11 family-interacting protein 3 isoform X1 [K12485]
* 107085103: endophilin-B1-like [K21269]
* cdc42 (107085118): cell division control protein 42 homolog isoform X1 [K04393]
* pld1a (107085128): LOW QUALITY PROTEIN: phospholipase D1-like [K01115; EC 3.1.4.4]
* zgc:101810 (107085266): actin-related protein 2-like [K17260]
* usp8 (107085335): ubiquitin carboxyl-terminal hydrolase 8 [K11839; EC 3.4.19.12]
* asap1b (107085389): arf-GAP with SH3 domain, ANK repeat and PH domain-containing protein 1 isoform X1 [K12488]
* chmp5b (107085407): charged multivesicular body protein 5 [K12198]
* hrasb (107085426): GTPase HRas isoform X1 [K02833]
* tsg101a (107085432): tumor susceptibility gene 101 protein [K12183]
* arf6 (107085636): ADP-ribosylation factor 6 [K07941]
* capzb (107085643): F-actin-capping protein subunit beta isoform X1 [K10365]
* nedd4l (107085820): E3 ubiquitin-protein ligase NEDD4-like isoform X1 [K13305; EC 2.3.2.26]
* 107085938: ras-related protein Rab-8A [K07901]
* 107085939: epidermal growth factor receptor substrate 15-like 1 isoform X1 [K12472]
* arpc5b (107085949): actin-related protein 2/3 complex subunit 5 [K05754]
* acap2 (107085963): arf-GAP with coiled-coil, ANK repeat and PH domain-containing protein 2 isoform X1 [K12489]
* iqsec3a (107085974): IQ motif and SEC7 domain-containing protein 3 isoform X1 [K12495]
* 107086129: cell division control protein 42 homolog [K04393]
* tgfbr2b (107086189): TGF-beta receptor type-2 [K04388; EC 2.7.11.30]
* rufy1 (107086386): RUN and FYVE domain-containing protein 1-like [K12482]
* 107086438: actin-related protein 3 [K18584]
* chmp4c (107086476): charged multivesicular body protein 4c-like [K24782]
* 107086510: kinesin-1 heavy chain-like [K10396; EC 5.6.1.3]
* 107086522: sorting nexin-1-like [K17917]
* psd (107086538): PH and SEC7 domain-containing protein 1 isoform X1 [K12494]
* cltb (107086561): clathrin light chain B isoform X1 [K04645]
* kif5aa (107086677): kinesin heavy chain isoform 5A-like isoform X1 [K10396; EC 5.6.1.3]
* 107086700: charged multivesicular body protein 4b [K12194]
* 107086728: major histocompatibility complex class I-related gene protein-like [K06751]
* 107086729: major histocompatibility complex class I-related gene protein-like [K06751]
* 107086826: C-X-C chemokine receptor type 4-like [K04189]
* 107087055: rho-related GTP-binding protein RhoA-C-like [K04513]
* fgfr3 (107087110): fibroblast growth factor receptor 3-like isoform X1 [K05094; EC 2.7.10.1]
* 107087156: interleukin 2 receptor beta [K05069]
* smurf1 (107087195): E3 ubiquitin-protein ligase SMURF1 isoform X1 [K04678; EC 2.3.2.26]
* dnajc6 (107087226): putative tyrosine-protein phosphatase auxilin isoform X1 [K09526]
* igf1ra (107087242): insulin-like growth factor 1 receptor isoform X1 [K05087; EC 2.7.10.1]
* hspa1b (107087461): heat shock 70 kDa protein [K03283]
* acap1 (107087769): arf-GAP with coiled-coil, ANK repeat and PH domain-containing protein 1 [K12489]
* pard6gb (107087824): partitioning defective protein 6 [K06093]
* chmp1b (107087898): charged multivesicular body protein 1b [K12197]
* vps36 (107087907): vacuolar protein-sorting-associated protein 36 [K12190]
* sh3glb2a (107088026): endophilin-B2-like isoform X1 [K21269]
* rab11fip2 (107088063): rab11 family-interacting protein 2 [K12484]
* asap3 (107088072): arf-GAP with SH3 domain, ANK repeat and PH domain-containing protein 1-like [K12488]
* epn2 (107088097): epsin-2 isoform X1 [K12471]
* sparta (107088104): spartin isoform X1 [K19366]
* iqsec1 (107088159): IQ motif and SEC7 domain-containing protein 1 isoform X1 [K12495]
* grk1a (107088291): rhodopsin kinase [K00909; EC 2.7.11.14]
* cbl (107088320): E3 ubiquitin-protein ligase CBL [K04707; EC 2.3.2.27]
* 107088342: neural Wiskott-Aldrich syndrome protein-like isoform X1 [K23612]
* pard3 (107088350): partitioning defective 3 homolog [K04237]
* 107088590: ras-related protein Rab-11B [K07905]
* agap2 (107088760): arf-GAP with GTPase, ANK repeat and PH domain-containing protein 1-like isoform X1 [K17848]
* rnf41 (107088768): E3 ubiquitin-protein ligase NRDP1 [K11981; EC 2.3.2.27]
* cyth2 (107088802): cytohesin-2 [K18441]
* wipf1b (107088887): WAS/WASL-interacting protein family member 1 [K19475]
* cyth1b (107089207): cytohesin-1-like isoform X1 [K18441]
* 107089245: ADP-ribosylation factor 5-like [K07939]
* rab31 (107089432): ras-related protein Rab-31 [K07891]
* washc4 (107089475): WASH complex subunit 7 isoform X1 [K18465]
* 107089558: PH and SEC7 domain-containing protein 1-like isoform X1 [K12494]
* asap2b (107089584): arf-GAP with SH3 domain, ANK repeat and PH domain-containing protein 2-like [K12488]
* 107089589: major histocompatibility complex class I-related gene protein-like [K06751]
* 107089590: major histocompatibility complex class I-related gene protein-like [K06751]
* washc5 (107089610): WASH complex subunit strumpellin [K18464]
* cltcl1 (107089681): clathrin heavy chain 2 isoform X1 [K04646]
* 107089866: vacuolar protein sorting-associated protein 26B-like [K18466]
* grk7a (107089964): G-protein-coupled receptor kinase 7A-like [K00909; EC 2.7.11.14]
* ap2b1 (107090293): AP-1 complex subunit beta-1 [K11825]
* rbsn (107090402): rabenosyn-5 [K12481]
* sh3gl3b (107090435): endophilin-A3 isoform X1 [K11247]
* chmp2ba (107090449): charged multivesicular body protein 2b [K12192]
* mdm2 (107090500): E3 ubiquitin-protein ligase Mdm2 isoform X1 [K06643; EC 2.3.2.27]
* iqsec3b (107090535): IQ motif and SEC7 domain-containing protein 3-like isoform X1 [K12495]
* wash1 (107090566): WAS protein family homolog 1-like [K18461]
* ehd2b (107090652): EH domain-containing protein 2 isoform X1 [K12469]
* fgfr4 (107090685): fibroblast growth factor receptor 4-like [K05095; EC 2.7.10.1]
* 107090780: stromal membrane-associated protein 1-like [K12486]
* arfgef1 (107090811): brefeldin A-inhibited guanine nucleotide-exchange protein 1 isoform X1 [K18442]
* vps35 (107090851): vacuolar protein sorting-associated protein 35 [K18468]
* arf6a (107090869): ADP-ribosylation factor 6 [K07941]
* chmp6b (107090919): charged multivesicular body protein 6 [K12195]
* ehd1a (107090988): EH domain-containing protein 1-like [K12483]
* 107091037: kinesin heavy chain isoform 5C-like [K10396; EC 5.6.1.3]
* ist1 (107091149): IST1 homolog isoform X1 [K19476]
* rab11fip1b (107091268): rab11 family-interacting protein 1 [K12484]
* git2b (107091298): ARF GTPase-activating protein GIT2-like isoform X1 [K12487]
* pdgfra (107091563): platelet-derived growth factor receptor alpha [K04363; EC 2.7.10.1]
* si:dkey-16l2.16 (107091770): ras-related protein Rab-35-like [K07876]
* 107091854: phosphatidylinositol 4-phosphate 5-kinase type-1 alpha-like [K00889; EC 2.7.1.68]
* ap2m1 (107091878): AP-2 complex subunit mu isoform X1 [K11826]
* snx4 (107091911): sorting nexin-4 [K17919]
* folr (107091938): folate receptor beta-like [K13649]
* arap1 (107091944): arf-GAP with Rho-GAP domain, ANK repeat and PH domain-containing protein 1 [K18439]
* vta1 (107092027): vacuolar protein sorting-associated protein VTA1 homolog [K12199]
* 107092037: rho-related GTP-binding protein RhoA-D [K04513]
* spartb (107092085): spartin [K19366]
* rab4a (107092137): ras-related protein Rab-4A [K07879]
* arf3a (107092145): ADP-ribosylation factor 3 [K07938]
* rufy2 (107092153): RUN and FYVE domain-containing protein 2 isoform X1 [K12482]
* vps26a (107092169): vacuolar protein sorting-associated protein 26A [K18466]
* wasl (107092182): neural Wiskott-Aldrich syndrome protein [K23612]
* kif5b (107092395): kinesin-1 heavy chain [K10396; EC 5.6.1.3]
* 107092439: phosphatidylinositol 4-phosphate 5-kinase-like protein 1 [K13712; EC 2.7.1.68]
* vps28 (107092443): vacuolar protein sorting-associated protein 28 homolog [K12184]
* 107092538: cytohesin-3 [K18441]
* gbf1 (107092584): Golgi-specific brefeldin A-resistance guanine nucleotide exchange factor 1 [K18443]
* 107092717: C-X-C chemokine receptor type 2-like [K05050]
* vps25 (107092758): vacuolar protein-sorting-associated protein 25 [K12189]
* grk5l (107092761): G protein-coupled receptor kinase 5-like isoform X1 [K08291; EC 2.7.11.16]
* vps29 (107092996): vacuolar protein sorting-associated protein 29 [K18467]
* vps37d (107093068): vacuolar protein sorting-associated protein 37D-like [K12185]
* rabep1 (107093075): LOW QUALITY PROTEIN: rab GTPase-binding effector protein 1 [K12480]
* 107093092: E3 ubiquitin-protein ligase SMURF2-like [K04678; EC 2.3.2.26]
* unm_sa1614 (107093178): arf-GAP with SH3 domain, ANK repeat and PH domain-containing protein 2-like [K12488]
* 107093336: caveolin-2-like [K12958]
* cav3 (107093348): caveolin-3-like [K12959]
* dab2 (107093368): disabled homolog 2 isoform X1 [K12475]
* dnm2a (107093407): dynamin-2 isoform X1 [K23484; EC 3.6.5.5]
* chmp4ba (107093444): charged multivesicular body protein 4b-like [K12194]
* 107093644: low density lipoprotein receptor adapter protein 1-B-like [K12474]
* grk4 (107093759): G protein-coupled receptor kinase 4 isoform X1 [K08291; EC 2.7.11.16]
* chmp2a (107093792): charged multivesicular body protein 2a [K12191]
* snf8 (107093806): vacuolar-sorting protein SNF8 [K12188]
* 107093905: ras-related protein Rab-7a-like [K07897; EC 3.6.5.2]
* 107093990: ADP-ribosylation factor 1 [K07937]
* si:dkey-197j19.6 (107094012): neural Wiskott-Aldrich syndrome protein-like [K23612]
* arpc4 (107094019): actin-related protein 2/3 complex subunit 4 [K05755]
* rab7a (107094022): ras-related protein Rab-7a [K07897; EC 3.6.5.2]
* arpc1a (107094101): actin-related protein 2/3 complex subunit 1A [K05757]
* arpc1b (107094106): actin-related protein 2/3 complex subunit 1B-like [K05757]
* ap2s1 (107094183): AP-2 complex subunit sigma [K11827]
* 107094209: EH domain-containing protein 2-like [K12469]
* prkci (107094237): protein kinase C iota type [K06069; EC 2.7.11.13]
* prkcz (107094452): protein kinase C zeta type [K18952; EC 2.7.11.13]
* tfr1b (107094809): transferrin receptor protein 1-like [K06503]
* sh3kbp1 (107094812): SH3 domain-containing kinase-binding protein 1 isoform X1 [K12470]
* capza1b (107094856): F-actin-capping protein subunit alpha-1 [K10364]
* acap3a (107095063): arf-GAP with coiled-coil, ANK repeat and PH domain-containing protein 3-like [K12489]
* iqsec2b (107095076): IQ motif and SEC7 domain-containing protein 2-like [K12495]
* 107095305: ras-related protein Rab-11B-like [K07905]
* 107095311: ras-related protein Rab-11B-like [K07905]
* zfyve9a (107095434): zinc finger FYVE domain-containing protein 9 isoform X1 [K04679]
* si:dkey-19b23.8 (107095595): uncharacterized protein LOC107095595 [K12474]
* arpc2 (107095725): actin-related protein 2/3 complex subunit 2 [K05758]
* 107095740: C-X-C chemokine receptor type 2-like [K05050]
* 107095754: actin-related protein 2-B [K17260]
* rab11fip4 (107095896): rab11 family-interacting protein 4 [K12485]
* stambp (107095933): STAM-binding protein [K11866; EC 3.4.19.12]
* 107095935: multivesicular body subunit 12B-like isoform X1 [K12186]
* dnm1a (107095936): dynamin-1 isoform X1 [K01528; EC 3.6.5.5]
* agap1 (107096020): arf-GAP with GTPase, ANK repeat and PH domain-containing protein 1-like isoform X1 [K12491]
* snx6 (107096058): sorting nexin-6 [K17920]
* ehd4 (107096061): EH domain-containing protein 4-like [K12477]
* cav4a (107096117): caveolin-2-like [K12958]
* sh3gl2 (107096134): endophilin-A1 [K11247]
* 107096293: PH and SEC7 domain-containing protein 4-like isoform X1 [K12494]
* 107096302: phosphatidylinositol 4-phosphate 5-kinase type-1 alpha-like [K00889; EC 2.7.1.68]
* arrb1 (107096341): beta-arrestin-1 [K04439]
* rab11fip5 (107096411): rab11 family-interacting protein 5 [K12484]
* ldlrap1b (107096429): low density lipoprotein receptor adapter protein 1 isoform X1 [K12474]
* sh3gl2a (107096572): endophilin-A1-like isoform X1 [K11247]
* bin1b (107096821): myc box-dependent-interacting protein 1-like isoform X1 [K12562]
* ehd3 (107097000): EH domain-containing protein 3 [K12476]
* src (107097107): proto-oncogene tyrosine-protein kinase Src isoform X1 [K05704; EC 2.7.10.2]
* git2a (107097266): ARF GTPase-activating protein GIT2 isoform X1 [K12487]
* iqsec1b (107097302): IQ motif and SEC7 domain-containing protein 1-like [K12495]
* rab8a (107097323): ras-related protein Rab-8A [K07901]
* 107097409: LOW QUALITY PROTEIN: insulin-like growth factor 1 receptor [K05087; EC 2.7.10.1]
* grk6 (107097517): G protein-coupled receptor kinase 6 [K08291; EC 2.7.11.16]
* rab11fip5a (107097584): uncharacterized protein LOC107097584 isoform X1 [K12484]
* wipf2b (107097663): WAS/WASL-interacting protein family member 2 isoform X1 [K19475]
* sh3glb1a (107097676): endophilin-B1-like [K11248]
* 107097788: mothers against decapentaplegic homolog 3 [K23605]
* arfgap1 (107097884): ADP-ribosylation factor GTPase-activating protein 1 [K12492]
* 107098202: E3 ubiquitin-protein ligase CBL-like [K04707; EC 2.3.2.27]
* git1 (107098224): ARF GTPase-activating protein GIT1 isoform X1 [K05737]
* 107098322: TGF-beta receptor type-2-like [K04388; EC 2.7.11.30]
* smad2 (107098523): mothers against decapentaplegic homolog 2 isoform X1 [K04500]
* 107098535: Ras homolog gene family, member A [K04513]
* 107098652: arf-GAP with coiled-coil, ANK repeat and PH domain-containing protein 3-like [K12489]
* stam2 (107098692): signal transducing adapter molecule 2 [K04705]
* actr3 (107098718): actin-related protein 3 [K18584]
* 107098762: E3 ubiquitin-protein ligase Itchy-like [K05632; EC 2.3.2.26]
* 107098764: E3 ubiquitin-protein ligase Itchy-like [K05632; EC 2.3.2.26]
* 107098778: mothers against decapentaplegic homolog 2 [K04500]
* wipf2a (107098841): WAS/WASL-interacting protein family member 2-like isoform X1 [K19475]
* arfgap2 (107098849): ADP-ribosylation factor GTPase-activating protein 2 [K12493]
* rab11a (107098856): ras-related protein Rab-11A [K07904]
* 107098892: melanoma receptor tyrosine-protein kinase-like [K04361; EC 2.7.10.1]
* 107098899: ADP-ribosylation factor GTPase-activating protein 3-like [K12493]
* arrb2 (107099018): beta-arrestin-2 isoform X1 [K04439]
* chmp3 (107099107): charged multivesicular body protein 3 [K12193]
* rhoab (107099133): rho-related GTP-binding protein RhoA-B [K04513]
* 107099262: actin-related protein 2/3 complex subunit 5-like [K05754]
* rab11fip4a (107099351): rab11 family-interacting protein 4A-like [K12485]
* traf6 (107099447): TNF receptor-associated factor 6 isoform X1 [K03175; EC 2.3.2.27]
* 107099453: vacuolar protein sorting-associated protein 4B-like [K12196]
* acap3b (107099517): arf-GAP with coiled-coil, ANK repeat and PH domain-containing protein 3-like isoform X1 [K12489]
* zgc:162872 (107099528): arf-GAP with coiled-coil, ANK repeat and PH domain-containing protein 2-like [K12489]
* washc2c (107099587): WASH complex subunit FAM21C [K18462]
* rab5c (107099621): ras-related protein Rab-5C [K07889]
* dnm3a (107099747): dynamin-3 [K01528; EC 3.6.5.5]
* 107099752: ras-related protein Rab-5C [K07889]
* pld2 (107099794): phospholipase D2 [K01115; EC 3.1.4.4]
* arpc3 (107099864): actin-related protein 2/3 complex subunit 3 [K05756]
* stam (107099962): signal transducing adapter molecule 1 [K04705]
* rab35b (107099990): ras-related protein Rab-35 [K07876]
* 107100069: sorting nexin-1-like [K17917]
* epn3a (107100152): epsin-3-like isoform X1 [K12471]
* hgs (107100153): hepatocyte growth factor-regulated tyrosine kinase substrate isoform X1 [K12182]
* si:dkey-13a21.4 (107100231): ras-related protein Rab-7a-like isoform X1 [K07897; EC 3.6.5.2]
* 107100393: rho-related GTP-binding protein RhoA-C [K04513]
* 107100459: ADP-ribosylation factor 1-like [K07937]
* 107100498: cytohesin-3-like [K18441]
* 107100598: rhodopsin kinase-like [K00909; EC 2.7.11.14]
* tgfbr1b (107100676): TGF-beta receptor type-1-like [K04674; EC 2.7.11.30]
* hsc70 (107100718): heat shock cognate 71 kDa protein-like [K03283]
* nedd4a (107100739): E3 ubiquitin-protein ligase NEDD4 isoform X1 [K10591; EC 2.3.2.26]
* smad3b (107100800): mothers against decapentaplegic homolog 3 isoform X1 [K23605]
* 107101114: phosphatidylinositol 4-phosphate 5-kinase type-1 alpha-like [K00889; EC 2.7.1.68]
* rab22a (107101131): ras-related protein Rab-22A [K07891]
* eps15 (107101199): epidermal growth factor receptor substrate 15 isoform X1 [K12472]
* smurf2 (107101330): E3 ubiquitin-protein ligase SMURF2 isoform X1 [K04678; EC 2.3.2.26]
* grk3 (107101402): beta-adrenergic receptor kinase 2 [K00910; EC 2.7.11.15]
* 107101419: major histocompatibility complex class I-related gene protein-like [K06751]
* 107101424: major histocompatibility complex class I-related gene protein-like isoform X1 [K06751]
* 107101425: major histocompatibility complex class I-related gene protein-like [K06751]
* 107101426: major histocompatibility complex class I-related gene protein-like [K06751]
* 107101448: ADP-ribosylation factor 4 [K07939]
* 107101470: partitioning defective protein 3 [K04237]
* 107101473: AP-2 complex subunit alpha-2-like [K11824]
* dnm2b (107101485): dynamin-2-like isoform X1 [K23484; EC 3.6.5.5]
* cxcr4 (107101500): C-X-C chemokine receptor type 4 [K04189]
* ccr8.2 (107101581): C-C chemokine receptor type 5-like isoform X1 [K04180]
* 107101583: C-C chemokine receptor type 1-like [K04180]
* 107101591: partitioning defective protein 6 [K06093]
* 107101619: ADP-ribosylation factor 1-like [K07937]
* 107101625: sorting nexin-4-like [K17919]
* chmp1a (107101661): charged multivesicular body protein 1a [K12197]
* 107101700: arf-GAP with GTPase, ANK repeat and PH domain-containing protein 3-like [K12491]
* 107101887: clathrin heavy chain 1 isoform X1 [K04646]
* vps37ba (107101932): vacuolar protein sorting-associated protein 37B [K12185]
* arpc4l (107102029): actin-related protein 2/3 complex subunit 4 [K05755]
* vps26b (107102115): vacuolar protein sorting-associated protein 26B [K18466]
* 107102142: charged multivesicular body protein 6-like [K12195]
* 107102169: G protein-coupled receptor kinase 5-like isoform X1 [K08291; EC 2.7.11.16]
* 107102287: arf-GAP with Rho-GAP domain, ANK repeat and PH domain-containing protein 1-like [K18439]
* vps37c (107102334): vacuolar protein sorting-associated protein 37C-like [K12185]
* arfgef2 (107102472): brefeldin A-inhibited guanine nucleotide-exchange protein 2-like [K18442]
* vps4a (107102505): vacuolar protein sorting-associated protein 4A [K12196]
* hspa8 (107102697): heat shock cognate 71 kDa protein [K03283]
* rab5b (107102771): ras-related protein Rab-5B-like [K07888]
* 107102880: uncharacterized protein LOC107102880 [K12472]
* kif5ab (107103069): kinesin heavy chain isoform 5A-like [K10396; EC 5.6.1.3]
* 107103110: transforming protein RhoA [K04513]
* sh3gl1 (107103189): endophilin-A2 isoform X1 [K11247]
* spg21 (107103441): maspardin [K19367]
* itcha (107103455): E3 ubiquitin-protein ligase Itchy-like isoform X1 [K05632; EC 2.3.2.26]
* pip5k1bb (107103656): phosphatidylinositol 4-phosphate 5-kinase type-1 beta-like [K00889; EC 2.7.1.68]
* bin1a (107103860): myc box-dependent-interacting protein 1-like isoform X1 [K12562]
* ap2a1 (107103921): AP-2 complex subunit alpha-1-like [K11824]
* rab11al (107104048): ras-related protein Rab-11A-like [K07904]
* 107104175: major histocompatibility complex class I-related gene protein-like [K06751]
* eea1 (107104245): early endosome antigen 1 isoform X1 [K12478]
* 107104264: LOW QUALITY PROTEIN: dynamin-1-like [K01528; EC 3.6.5.5]
* 107104312: H-2 class I histocompatibility antigen, Q9 alpha chain-like [K06751]
* 107104336: H-2 class I histocompatibility antigen, Q9 alpha chain-like [K06751]
* 107104337: major histocompatibility complex class I-related gene protein-like [K06751]
* 107104338: major histocompatibility complex class I-related gene protein-like [K06751]
* zfyve16 (107104482): MAD, mothers against decapentaplegic interacting protein [K04679]
* 107104615: E3 ubiquitin-protein ligase SMURF2-like [K04678; EC 2.3.2.26]
* 107104663: clathrin heavy chain 1-like isoform X1 [K04646]
* 107104697: ADP-ribosylation factor 4 [K07939]
* 107104782: major histocompatibility complex class I-related gene protein-like [K06751]
* snx5 (107104902): sorting nexin-5 [K17920]
* 107104917: major histocompatibility complex class I-related gene protein-like [K06751]
* washc3 (107105004): WASH complex subunit CCDC53 [K18463]
* 107105054: H-2 class I histocompatibility antigen, Q10 alpha chain-like [K06751]

[Compounds on the reference map, across all species]
GDP; GTP; 1-Phosphatidyl-1D-myo-inositol 3-phosphate; 1-Phosphatidyl-D-myo-inositol 4,5-bisphosphate; Phosphatidylinositol-3,4,5-trisphosphate; 1-Phosphatidyl-1D-myo-inositol 3,5-bisphosphate

[Related pathways]
* Cytokine-cytokine receptor interaction; Phosphatidylinositol signaling system; SNARE interactions in vesicular transport; Lysosome biogenesis; TGF-beta signaling pathway
